7,8-dihydroneopterin triphosphate biosynthesis in Parahaliea aestuarii

Class: Cofactor biosynthesis. Proteins placed by automatic annotation (unreviewed entries).

Sub-pathway: 7,8-dihydroneopterin triphosphate from GTP
Step 1 of 1: GTP cyclohydrolase I (EC 3.5.4.16). Genes: folE (FVW59_16415, A0A5C8ZQJ3), folE (FVW59_12205, A0A5C8ZT56)
  GTP + H2O = 7,8-dihydroneopterin 3'-triphosphate + formate + H(+) [RHEA:17473]
